FMN biosynthesis in Candidatus Methanodesulfokora washburnensis

Class: Cofactor biosynthesis. Proteins placed by automatic annotation (unreviewed entries).

Sub-pathway: FMN from riboflavin (CTP route)
Step 1 of 1: CTP-dependent riboflavin kinase (EC 2.7.1.161). Genes: D6D85_09830 (A0A429GI66)
  riboflavin + CTP = CDP + FMN + H(+) [RHEA:25021]
